Organism: Vaccinium macrocarpon
Source: MapMan bin assignment (PLAZA 5.0)

Ribonucleoprotein (2):
vmacro08766, vmacro20028

Ribonucleoprotein (1):
vmacro05890

Ribonucleoprotein (1):
vmacro07487

MapMan bin: RNA processing > organelle machinery > plastidial mRNA stabilisation
Identifier: 16.11.2
Parent bin: RNA processing > organelle machinery
Child terms with annotated genes: RNA processing > organelle machinery > plastidial mRNA stabilisation > ribonucleoprotein (CP29) (2); RNA processing > organelle machinery > plastidial mRNA stabilisation > ribonucleoprotein (CP31) (1); RNA processing > organelle machinery > plastidial mRNA stabilisation > ribonucleoprotein (CP33a) (1)
